Anaplerotic Reactions in Rhizobium flavum YW14
Subsystem of EMBL GEMs Rhizobium flavum YW14, a genome-scale metabolic model of Rhizobium flavum YW14. It holds 6 reactions and 8 genes.
The model file names no subsystems; reactions are grouped by the subsystem or pathway that their identifiers have in BiGG, VMH, KEGG or MetaCyc, so a group may be only a fragment of its pathway.

- Isocitrate → Glyoxylate + Succinate in the cytosol. Isocitrate lyase (EC 4.1.3.1), encoded by WP_077549106.1.
- Acetyl-CoA + Glyoxylate + H2O → CoA + H+ + L-Malate in the cytosol. Malate synthase (EC 2.3.3.9), encoded by WP_077548993.1.
- L-Malate + NADP+ → CO2 + NADPH + Pyruvate in the cytosol. Malic enzyme (NADP) (EC 1.1.1.40), encoded by WP_077546042.1 or WP_077547443.1.
- H2O + Diphosphate → H+ + 2 Phosphate in the cytosol. Inorganic diphosphatase (EC 3.6.1.1), encoded by WP_077547307.1 or WP_077548211.1 or WP_077549328.1.
- H2O + Inorganic triphosphate → H+ + Phosphate + Diphosphate in the cytosol. Inorganic triphosphatase (EC 3.6.1.25), encoded by WP_077547307.1 or WP_077548211.1.
- ATP + Oxaloacetate → ADP + CO2 + Phosphoenolpyruvate in the cytosol. Phosphoenolpyruvate carboxykinase (EC 4.1.1.49), encoded by WP_077548737.1.